Organism: Enterococcus gallinarum. Proteins placed by automatic annotation (unreviewed entries).

Sub-pathway: 1,4-dihydroxy-2-naphthoate from chorismate
Step 2 of 7: 2-succinyl-5-enolpyruvyl-6-hydroxy-3-cyclohexene-1-carboxylic-acid synthase (EC 2.2.1.9). Genes: menD (NCTC12360_01737, A0A376GZ40)
  isochorismate + 2-oxoglutarate + H(+) = 5-enolpyruvoyl-6-hydroxy-2-succinyl-cyclohex-3-ene-1-carboxylate + CO2 [RHEA:25593]
Step 3 of 7: 2-succinyl-6-hydroxy-2,4-cyclohexadiene-1-carboxylate synthase (EC 4.2.99.20). Genes: menH (NCTC12360_01736, A0A376H045)
  5-enolpyruvoyl-6-hydroxy-2-succinyl-cyclohex-3-ene-1-carboxylate = (1R,6R)-6-hydroxy-2-succinyl-cyclohexa-2,4-diene-1-carboxylate + pyruvate [RHEA:25597]
Step 5 of 7: o-succinylbenzoate--CoA ligase (EC 6.2.1.26). Genes: menE (NCTC12360_01739, A0A376H395)
  2-succinylbenzoate + ATP + CoA = 2-succinylbenzoyl-CoA + AMP + diphosphate [RHEA:17009]
Step 6 of 7: 1,4-dihydroxy-2-naphthoyl-CoA synthase (EC 4.1.3.36). Genes: menB (NCTC12360_01740, A0A1L8U200)
  2-succinylbenzoyl-CoA + H(+) = 1,4-dihydroxy-2-naphthoyl-CoA + H2O [RHEA:26562]

Not placed at a step:
Other members. Genes: menC (NCTC12360_01735, A0A376GXI9)

Pathway: 1,4-dihydroxy-2-naphthoate biosynthesis (quinol/quinone metabolism) in Enterococcus gallinarum.
